Organism: Elaeis guineensis
Source: MapMan bin assignment (PLAZA 5.0)

Genes assigned to this bin (1):
- p5.00_sc00077_p0055

MapMan bin: Carbohydrate metabolism > nucleotide sugar biosynthesis > UDP-D-glucuronic acid biosynthesis > myo-inositol oxidation pathway (MIOP) > multifunctional UDP-monosaccharide pyrophosphorylase
Identifier: 3.13.3.2.3
Parent bin: Carbohydrate metabolism > nucleotide sugar biosynthesis > UDP-D-glucuronic acid biosynthesis > myo-inositol oxidation pathway (MIOP)
